MapMan bin: RNA processing > RNA modification > tRNA methylation > TRM7-TRM732/TRM734 tRNA cytidine/guanosine-methyltransferase complex > component TRM734
Species: Panicum hallii
Database: MapMan bin assignment (PLAZA 5.0)
Identifier: 16.5.7.2.3
Parent bin: RNA processing > RNA modification > tRNA methylation > TRM7-TRM732/TRM734 tRNA cytidine/guanosine-methyltransferase complex

Genes assigned to this bin (1):
- Pahal.9G634900
